Organism: Arabidopsis thaliana
Source: MapMan bin assignment (Mercator4 X4, Ensembl Plants 39)

Genes assigned to this bin (1):
- TPLATE (ARM repeat superfamily protein)

MapMan bin: Vesicle trafficking > clathrin coated vesicle (CCV) machinery > TPLATE AP-2 co-adaptor complex > TPLATE component
Identifier: 22.1.4.1
Parent bin: Vesicle trafficking > clathrin coated vesicle (CCV) machinery > TPLATE AP-2 co-adaptor complex
